MapMan bin: Phytohormone action > ethylene > perception and signal transduction > receptor regulatory factor (TRP1)
Species: Eragrostis curvula
Database: MapMan bin assignment (PLAZA 5.0)
Identifier: 11.5.2.3
Parent bin: Phytohormone action > ethylene > perception and signal transduction

Genes assigned to this bin (2):
- EJB05_17728
- EJB05_21907
